Organism: Brassica napus
Source: PlantRegMap
Method: promoter motif matches that lie in conserved elements or pass the FunTFBS conservation filter

Targets with a functional binding site (FunTFBS) (209):
BnaA01g01040D BnaA01g01400D BnaA01g05240D BNAA01G19410D BnaA01g29790D BnaA01g37370D BnaA02g04890D BnaA02g04900D BnaA02g09980D BnaA02g23600D BnaA02g29290D BnaA02g33220D BnaA03g01570D BnaA03g02470D BnaA03g07570D BnaA03g08260D BnaA03g12370D BnaA03g20920D BnaA03g22690D BnaA03g29580D BnaA03g48610D BnaA03g54690D BnaA03g56130D BnaA04g00200D BnaA04g06340D
BnaA04g07190D BnaA04g13600D BnaA04g14030D BnaA04g20890D BnaA04g23990D BnaA04g25890D BnaA04g26390D BnaA04g28480D BnaA04g28780D BnaA05g01050D BnaA05g01520D BnaA05g17810D BnaA05g26900D BnaA05g34110D BnaA05g35500D BnaA06g02500D BnaA06g03640D BnaA06g04380D BnaA06g08320D BnaA06g09930D BnaA06g12680D BnaA06g16290D BnaA06g17350D BnaA06g27110D BnaA06g28210D
BnaA06g28430D BnaA06g35060D BnaA06g40940D BnaA07g01610D BnaA07g08010D BnaA07g14900D BnaA07g17520D BnaA07g20110D BnaA07g20730D BnaA07g27710D BnaA07g29730D BnaA08g01110D BnaA08g15560D BNAA08G15670D BnaA08g16230D BnaA08g26710D BnaA08g31730D BnaA08g31740D BnaA09g00170D BnaA09g05710D BnaA09g08440D BnaA09g13880D BnaA09g21510D BnaA09g26430D BnaA09g27330D
BnaA09g29720D BnaA09g33750D BnaA09g39910D BnaA09g40340D BNAA09G45160D BnaA09g48410D BnaA10g00280D BnaA10g03320D BnaA10g03330D BnaA10g03880D BnaA10g03890D BnaA10g06640D BnaA10g07300D BnaA10g14750D BnaA10g20300D BnaA10g28360D BnaAnng00050D BnaAnng06150D BnaAnng11500D BnaAnng23920D BnaAnng23990D BnaAnng27000D BnaAnng28820D BnaC01g00060D BnaC01g02400D
BnaC01g06780D BnaC01g06900D BnaC01g07380D BnaC01g37370D BnaC02g00910D BnaC02g11700D BnaC02g25770D BnaC02g25910D BnaC02g26030D BnaC02g33400D BnaC02g37340D BnaC02g41050D BnaC02g43540D BNAC03G00470D BnaC03g02310D BnaC03g03480D BnaC03g04410D BnaC03g09590D BnaC03g10110D BnaC03g14160D BnaC03g15120D BnaC03g22980D BnaC03g26720D BnaC03g28820D BnaC03g31390D
BnaC03g34840D BnaC03g35100D BnaC03g39970D BnaC03g52520D BnaC03g53640D BnaC03g56240D BnaC03g57320D BnaC03g60640D BnaC03g71830D BnaC04g03410D BnaC04g08170D BnaC04g21020D BnaC04g23970D BnaC04g32220D BnaC04g32230D BnaC04g36890D BnaC04g37450D BnaC04g51920D BnaC04g52290D BnaC05g00630D BnaC05g03990D BnaC05g04000D BnaC05g05550D BnaC05g09650D BnaC05g19290D
BnaC05g21820D BnaC05g23700D BnaC05g25750D BnaC05g25980D BnaC05g33240D BnaC05g41830D BnaC06g02150D BnaC06g06060D BnaC06g19560D BnaC06g20610D BnaC06g26250D BnaC06g32940D BnaC06g35540D BnaC06g43490D BnaC07g09270D BnaC07g11380D BnaC07g20390D BnaC07g27630D BnaC07g28370D BnaC07g28680D BnaC07g41720D BnaC07g46980D BnaC07g48470D BnaC07g50000D BnaC08g01540D
BnaC08g01550D BnaC08g04070D BnaC08g05280D BnaC08g12480D BnaC08g32660D BnaC08g41720D BnaC08g42660D BnaC09g05370D BnaC09g08730D BnaC09g12780D BnaC09g16540D BnaC09g29260D BnaC09g41560D BnaC09g41570D BnaC09g52680D BnaCnng04710D BnaCnng04780D BnaCnng05590D BnaCnng10130D BnaCnng10250D BnaCnng14730D BnaCnng15190D BnaCnng19880D BnaCnng26850D BnaCnng27170D
BnaCnng30540D BnaCnng34470D BnaCnng42030D BnaCnng42410D BnaCnng57310D BnaCnng57320D BnaCnng70450D BnaCnng74470D BnaUnng00860D

Regulon: BnaA03g27750D targets
